Organism: Chryseolinea soli. Proteins placed by automatic annotation (unreviewed entries).

Other members. Genes: D4L85_20245 (A0A385SUV0)

Pathway: dimethylallyl diphosphate biosynthesis (isoprenoid biosynthesis) in Chryseolinea soli.
